Organism: Homo sapiens

Components:
1. VWC2L (von Willebrand factor C domain-containing protein 2-like, UniProt B2RUY7)
2. ERI3 (ERI1 exoribonuclease 3, UniProt O43414)
3. ARHGAP22 (Rho GTPase-activating protein 22, UniProt Q7Z5H3)
4. SPX (Spexin, UniProt Q9BT56)

hu.MAP: huMAP3_09172.1
Evidence: machine learning method evidence used in automatic assertion (ECO:0008004)

Complex: Predicted complex ARHGAP22-ERI3-SPX-VWC2L
Complex Portal accession: CPX-23295